Organism: Thermanaerovibrio acidaminovorans DSM 6589. Proteins placed by automatic annotation (unreviewed entries).

Member: glucose-1-phosphate adenylyltransferase (EC 2.7.7.27). Genes: glgC (Taci_0541, D1B924)
  alpha-D-glucose 1-phosphate + ATP + H(+) = ADP-alpha-D-glucose + diphosphate [RHEA:12120]
Member: starch synthase (EC 2.4.1.21). Genes: glgA (Taci_0542, D1B925)
  [(1->4)-alpha-D-glucosyl](n) + ADP-alpha-D-glucose = [(1->4)-alpha-D-glucosyl](n+1) + ADP + H(+) [RHEA:18189]
Other members. Genes: glgB (Taci_0363, D1B8J7)

Pathway: glycogen biosynthesis (glycan biosynthesis) in Thermanaerovibrio acidaminovorans DSM 6589.
